# alpha-Linolenic acid metabolism - Carica papaya (papaya)
KEGG pathway cpap00592
Organism: Carica papaya (papaya) (Eukaryotes > Plants > Eudicots > Papaya family)
Genes are placed on KEGG's reference pathway by orthology. The organism may not use every step.
Class: Metabolism > Lipid metabolism

[Jasmonic acid biosynthesis (module M00113, partly present)]
(1) (9Z,12Z,15Z)-Octadecatrienoic acid => 13(S)-HPOT. (9Z,12Z,15Z)-Octadecatrienoic acid + Oxygen <=> 13(S)-HPOT (R07869, EC 1.13.11.12). Catalysed by lipoxygenase: LOX6 (110816034), 110818329, 110821650, 110822645, 110822659.
(2) 13(S)-HPOT => (9Z,15Z)-(13S)-12,13-Epoxyoctadeca-9,11,15-trienoic acid. Reaction R07863. No gene is listed for this step.
(3) (9Z,15Z)-(13S)-12,13-Epoxyoctadeca-9,11,15-trienoic acid <=> (9S,13S,15Z)-12-Oxophyto-10,15-dienoate (R03402, EC 5.3.99.6). Catalysed by allene oxide cyclase: 110807225.
(4) (9S,13S,15Z)-12-Oxophyto-10,15-dienoate => (9S,13S,15Z)-12-Oxo-10,11-dihydrophyto-15-enoate. (9S,13S,15Z)-12-Oxo-10,11-dihydrophyto-15-enoate + NADP+ <=> (9S,13S,15Z)-12-Oxophyto-10,15-dienoate + NADPH + H+ (R03401, EC 1.3.1.42). Catalysed by 12-oxophytodienoic acid reductase: OPR3 (110817698), 110818771, 110818849.
(5) (9S,13S,15Z)-12-Oxo-10,11-dihydrophyto-15-enoate => OPC8-CoA. ATP + (9S,13S,15Z)-12-Oxo-10,11-dihydrophyto-15-enoate + CoA <=> AMP + Diphosphate + OPC8-CoA (R07887, EC 6.2.1.-). Catalysed by OPC-8:0 CoA ligase 1: 110817853, 110818041.
(6) OPC8-CoA => trans-2-Enoyl-OPC8-CoA. OPC8-CoA + FAD <=> trans-2-Enoyl-OPC8-CoA + FADH2 (R07888, EC 1.3.3.6). Catalysed by acyl-CoA oxidase: 110811431, 110815050, ACX2 (110818931), ACX4 (110820935).
(7) trans-2-Enoyl-OPC8-CoA => 3-Oxo-OPC8-CoA. 3-Hydroxy-OPC8-CoA <=> trans-2-Enoyl-OPC8-CoA + H2O (R07889, EC 4.2.1.17). Catalysed by enoyl-CoA hydratase/3-hydroxyacyl-CoA dehydrogenase: MFP2 (110819879). Alternatively: 3-Hydroxy-OPC8-CoA + NAD+ <=> 3-Oxo-OPC8-CoA + NADH + H+ (R07890, EC 1.1.1.211, 1.1.1.35). Catalysed by enoyl-CoA hydratase/3-hydroxyacyl-CoA dehydrogenase: MFP2.
(8) 3-Oxo-OPC8-CoA => OPC6-CoA. OPC6-CoA + Acetyl-CoA <=> CoA + 3-Oxo-OPC8-CoA (R07891, EC 2.3.1.16). Catalysed by acetyl-CoA acyltransferase 1: PKT4 (110813975), KAT5 (110821723).
(9) OPC6-CoA => trans-2-Enoyl-OPC6-CoA. OPC6-CoA + FAD <=> trans-2-Enoyl-OPC6-CoA + FADH2 (R07892, EC 1.3.3.6). Catalysed by acyl-CoA oxidase: 110811431, 110815050, ACX2, ACX4.
(10) trans-2-Enoyl-OPC6-CoA => 3-Oxo-OPC6-CoA. 3-Hydroxy-OPC6-CoA <=> trans-2-Enoyl-OPC6-CoA + H2O (R07893, EC 4.2.1.17). Catalysed by enoyl-CoA hydratase/3-hydroxyacyl-CoA dehydrogenase: MFP2. Alternatively: 3-Hydroxy-OPC6-CoA + NAD+ <=> 3-Oxo-OPC6-CoA + NADH + H+ (R07894, EC 1.1.1.211, 1.1.1.35). Catalysed by enoyl-CoA hydratase/3-hydroxyacyl-CoA dehydrogenase: MFP2.
(11) 3-Oxo-OPC6-CoA => OPC4-CoA. OPC4-CoA + Acetyl-CoA <=> CoA + 3-Oxo-OPC6-CoA (R07895, EC 2.3.1.16). Catalysed by acetyl-CoA acyltransferase 1: PKT4, KAT5.
(12) OPC4-CoA => trans-2-Enoyl-OPC4-CoA. OPC4-CoA + FAD <=> trans-2-Enoyl-OPC4-CoA + FADH2 (R07896, EC 1.3.3.6). Catalysed by acyl-CoA oxidase: 110811431, 110815050, ACX2, ACX4.
(13) trans-2-Enoyl-OPC4-CoA => 3-Oxo-OPC4-CoA. 3-Hydroxy-OPC4-CoA <=> trans-2-Enoyl-OPC4-CoA + H2O (R07897, EC 4.2.1.17). Catalysed by enoyl-CoA hydratase/3-hydroxyacyl-CoA dehydrogenase: MFP2. Alternatively: 3-Hydroxy-OPC4-CoA + NAD+ <=> 3-Oxo-OPC4-CoA + NADH + H+ (R07898, EC 1.1.1.211, 1.1.1.35). Catalysed by enoyl-CoA hydratase/3-hydroxyacyl-CoA dehydrogenase: MFP2.
(14) 3-Oxo-OPC4-CoA => (+)-7-Isojasmonic acid CoA. (+)-7-Isojasmonic acid CoA + Acetyl-CoA <=> CoA + 3-Oxo-OPC4-CoA (R07899, EC 2.3.1.16). Catalysed by acetyl-CoA acyltransferase 1: PKT4, KAT5.
(15) (+)-7-Isojasmonic acid CoA => (+)-7-Isojasmonic acid. Reaction R07902. No gene is listed for this step.

[Further reactions]
* (9Z,12Z,15Z)-Octadecatrienoic acid => 9(S)-HPOT. (9Z,12Z,15Z)-Octadecatrienoic acid + Oxygen <=> 9(S)-HPOT (R07864, EC 1.13.11.12). Catalysed by lipoxygenase: LOX6, 110818329, 110821650, 110822645, 110822659.
* 9(S)-HPOT => 3,6-Nonadienal + 9-Oxononanoic acid. 9(S)-HPOT <=> 9-Oxononanoic acid + 3,6-Nonadienal (R07868). Catalysed by hydroperoxide lyase: HPL1 (110808891).
* (9Z,12Z,15Z)-Octadecatrienoic acid => 2(R)-HPOT. (9Z,12Z,15Z)-Octadecatrienoic acid + Oxygen <=> 2(R)-HPOT (R12775, EC 1.13.11.92). Catalysed by fatty acid alpha-dioxygenase: 110823287.
* 13(S)-HPOT => 3-Hexenal + 12-Oxo-9(Z)-dodecenoic acid. 13(S)-HPOT <=> 12-Oxo-9(Z)-dodecenoic acid + 3-Hexenal (R07870). Catalysed by hydroperoxide lyase: HPL1.
* 3-Hexenal => 3-Hexenol. 3-Hexenal + NADH + H+ <=> 3-Hexenol + NAD+ (R10783, EC 1.1.1.1). Catalysed by alcohol dehydrogenase class-P: 110807568, ADH1 (110815235), 110816159, 110821719, 110826119.
* 9-Hydroxy-12-oxo-10(E),15(Z)-octadecadienoic acid => 9-Hydroxy-12-oxo-15(Z)-octadecenoic acid. 9-Hydroxy-12-oxo-10(E),15(Z)-octadecadienoic acid + NADPH + H+ <=> 9-Hydroxy-12-oxo-15(Z)-octadecenoic acid + NADP+ (R12141, EC 1.3.1.-). Catalysed by chloroplastic oxoene reductase: 110821592, 110821718.
* (-)-Jasmonic acid => Methyl jasmonate. S-Adenosyl-L-methionine + (-)-Jasmonic acid <=> S-Adenosyl-L-homocysteine + Methyl jasmonate (R05759, EC 2.1.1.141). Catalysed by jasmonate O-methyltransferase: 110810809, 110810810.
* Phosphatidylcholine => (9Z,12Z,15Z)-Octadecatrienoic acid. Phosphatidylcholine + H2O <=> 1-Acyl-sn-glycero-3-phosphocholine + (9Z,12Z,15Z)-Octadecatrienoic acid (R07859, EC 3.1.1.4). Catalysed by secretory phospholipase A2: PLA2-ALPHA (110809822); TAG lipase / steryl ester hydrolase / phospholipase A2 / LPA acyltransferase: SDP1 (110822621).
* Phosphatidylcholine => (9Z,12Z,15Z)-Octadecatrienoic acid. Phosphatidylcholine + H2O <=> 2-Acyl-sn-glycero-3-phosphocholine + (9Z,12Z,15Z)-Octadecatrienoic acid (R07860, EC 3.1.1.32). Catalysed by phospholipase A1: DAD1 (110818674); phospholipase A1: 110808755.
